Citrate cycle (TCA cycle) - Tissierella sp. MB52-C2
KEGG pathway tiz00020
Organism: Tissierella sp. MB52-C2 (Prokaryotes > Bacteria > other Bacillota > Tissierella)
The steps and any description are KEGG's general ones. This genome's genes are matched to them by orthology.
Class: Metabolism > Carbohydrate metabolism

The citrate cycle (TCA cycle, Krebs cycle) is an important aerobic pathway for the final steps of the oxidation of carbohydrates and fatty acids. The cycle starts with acetyl-CoA, the activated form of acetate, derived from glycolysis and pyruvate oxidation for carbohydrates and from beta oxidation of fatty acids. The two-carbon acetyl group in acetyl-CoA is transferred to the four-carbon compound of oxaloacetate to form the six-carbon compound of citrate. In a series of reactions two carbons in citrate are oxidized to CO2 and the reaction pathway supplies NADH for use in the oxidative phosphorylation and other metabolic processes. The pathway also supplies important precursor metabolites including 2-oxoglutarate. At the end of the cycle the remaining four-carbon part is transformed back to oxaloacetate. According to the genome sequence data, many organisms seem to lack genes for the full cycle, but contain genes for specific segments.

Pyruvate oxidation, pyruvate => acetyl-CoA (module M00307, complete in this genome)
1. Pyruvate + Thiamin diphosphate => 2-(alpha-Hydroxyethyl)thiamine diphosphate. Pyruvate + Thiamin diphosphate <=> 2-(alpha-Hydroxyethyl)thiamine diphosphate + CO2 (R00014, EC 1.2.4.1). Catalysed by pyruvate dehydrogenase E1 component subunit alpha: pdhA (RBU61_00545); pyruvate dehydrogenase E1 component subunit beta: RBU61_00540.
2. 2-(alpha-Hydroxyethyl)thiamine diphosphate + Enzyme N6-(lipoyl)lysine <=> [Dihydrolipoyllysine-residue acetyltransferase] S-acetyldihydrolipoyllysine + Thiamin diphosphate (R03270, EC 1.2.4.1). Catalysed by pyruvate dehydrogenase E1 component subunit alpha: pdhA; pyruvate dehydrogenase E1 component subunit beta: RBU61_00540.
3. [Dihydrolipoyllysine-residue acetyltransferase] S-acetyldihydrolipoyllysine <=> Acetyl-CoA + Enzyme N6-(dihydrolipoyl)lysine. Acetyl-CoA + Enzyme N6-(dihydrolipoyl)lysine <=> CoA + [Dihydrolipoyllysine-residue acetyltransferase] S-acetyldihydrolipoyllysine (R02569, EC 2.3.1.12). Catalysed by pyruvate dehydrogenase E2 component (dihydrolipoyllysine-residue acetyltransferase): RBU61_00535.
Alternative to steps 1-3: Pyruvate => Acetyl-CoA. Pyruvate + CoA + NAD+ <=> Acetyl-CoA + CO2 + NADH + H+ (R00209, EC 1.2.1.104). Catalysed by pyruvate dehydrogenase E1 component subunit alpha: pdhA; pyruvate dehydrogenase E1 component subunit beta: RBU61_00540; dihydrolipoyl dehydrogenase: lpdA (RBU61_00530), RBU61_01620, lpdA (RBU61_02790); pyruvate dehydrogenase E2 component (dihydrolipoyllysine-residue acetyltransferase): RBU61_00535. Alternatively: 2 Reduced ferredoxin + Acetyl-CoA + CO2 + 2 H+ <=> 2 Oxidized ferredoxin + Pyruvate + CoA (R01196, EC 1.2.7.1, 1.2.7.11). Catalysed by 2-oxoglutarate/2-oxoacid ferredoxin oxidoreductase subunit alpha: RBU61_03075, RBU61_07435, vorB (RBU61_15760); 2-oxoglutarate/2-oxoacid ferredoxin oxidoreductase subunit beta: RBU61_03080, RBU61_07440; pyruvate-ferredoxin/flavodoxin oxidoreductase: nifJ (RBU61_04635). Alternatively: Pyruvate + CoA + Oxidized flavodoxin <=> Acetyl-CoA + CO2 + Reduced flavodoxin (R10866, EC 1.2.8.1). Catalysed by pyruvate-ferredoxin/flavodoxin oxidoreductase: nifJ.
4. Enzyme N6-(dihydrolipoyl)lysine <=> Enzyme N6-(lipoyl)lysine. Enzyme N6-(dihydrolipoyl)lysine + NAD+ <=> Enzyme N6-(lipoyl)lysine + NADH + H+ (R07618, EC 1.8.1.4). Catalysed by dihydrolipoyl dehydrogenase: lpdA, RBU61_01620.

Citrate cycle, first carbon oxidation, oxaloacetate => 2-oxoglutarate (module M00010, complete in this genome)
1. Oxaloacetate + Acetyl-CoA <=> Citrate. Citrate + CoA <=> Acetyl-CoA + H2O + Oxaloacetate (R00351, EC 2.3.3.3). Catalysed by citrate (Re)-synthase: RBU61_04350.
2. Citrate <=> Isocitrate. Citrate <=> cis-Aconitate + H2O (R01325, EC 4.2.1.3). Catalysed by aconitate hydratase: RBU61_04355. Then: Isocitrate <=> cis-Aconitate + H2O (R01900, EC 4.2.1.3). Catalysed by aconitate hydratase: RBU61_04355. Alternatively: Citrate <=> Isocitrate (R01324, EC 4.2.1.3). Catalysed by aconitate hydratase: RBU61_04355.
3. Isocitrate <=> 2-Oxoglutarate. Isocitrate + NAD+ <=> 2-Oxoglutarate + CO2 + NADH + H+ (R00709, EC 1.1.1.41). Catalysed by isocitrate dehydrogenase (NAD+): RBU61_04360.

Citrate cycle (TCA cycle, Krebs cycle) (module M00009, partly present)
1. Acetyl-CoA + Oxaloacetate <=> Citrate. Reaction R00351 (RBU61_04350), as in step 1 of module M00010.
2. Citrate <=> Isocitrate. Reaction R01325 (RBU61_04355), as in step 2 of module M00010. Then: Reaction R01900 (RBU61_04355), as in step 2 of module M00010. Alternatively: Reaction R01324 (RBU61_04355), as in step 2 of module M00010.
3. Isocitrate <=> 2-Oxoglutarate. Reaction R00709 (RBU61_04360), as in step 3 of module M00010.
4. 2-Oxoglutarate + Enzyme N6-(lipoyl)lysine => [Dihydrolipoyllysine-residue succinyltransferase] S-succinyldihydrolipoyllysine. Reaction R00621 then R03316 or R01700. No gene is listed for this step.
5. [Dihydrolipoyllysine-residue succinyltransferase] S-succinyldihydrolipoyllysine <=> Succinyl-CoA + Enzyme N6-(dihydrolipoyl)lysine. Reaction R02570. No gene is listed for this step.
6. Enzyme N6-(dihydrolipoyl)lysine <=> Enzyme N6-(lipoyl)lysine. Reaction R07618 (lpdA, RBU61_01620), as in step 4 of module M00307.
Alternative to steps 4-5: 2-Oxoglutarate <=> Succinyl-CoA. 2 Reduced ferredoxin + Succinyl-CoA + CO2 + 2 H+ <=> 2 Oxidized ferredoxin + 2-Oxoglutarate + CoA (R01197, EC 1.2.7.11, 1.2.7.3). Catalysed by 2-oxoglutarate/2-oxoacid ferredoxin oxidoreductase subunit alpha: RBU61_03075, RBU61_07435, vorB; 2-oxoglutarate/2-oxoacid ferredoxin oxidoreductase subunit beta: RBU61_03080, RBU61_07440; 2-oxoglutarate ferredoxin oxidoreductase subunit delta: RBU61_03070, RBU61_07430; 2-oxoglutarate ferredoxin oxidoreductase subunit gamma: RBU61_03085, RBU61_07445, RBU61_15750.
7. Succinyl-CoA <=> Succinate. ATP + Succinate + CoA <=> ADP + Orthophosphate + Succinyl-CoA (R00405, EC 6.2.1.5). Catalysed by succinyl-CoA synthetase alpha subunit: sucD (RBU61_03825); succinyl-CoA synthetase beta subunit: sucC (RBU61_03820).
8. Succinate <=> Fumarate. Reaction R02164. No gene is listed for this step.
9. Fumarate <=> (S)-Malate. (S)-Malate <=> Fumarate + H2O (R01082, EC 4.2.1.2). Catalysed by fumarate hydratase subunit alpha: RBU61_14825; fumarate hydratase subunit beta: RBU61_14830.
10. (S)-Malate => Oxaloacetate. Reaction R00342 or R00361. No gene is listed for this step.

Further reactions
Oxaloacetate => Phosphoenolpyruvate. ATP + Oxaloacetate <=> ADP + Phosphoenolpyruvate + CO2 (R00341, EC 4.1.1.49). Catalysed by phosphoenolpyruvate carboxykinase (ATP): RBU61_04915.
Pyruvate => Oxaloacetate. ATP + Pyruvate + HCO3- <=> ADP + Orthophosphate + Oxaloacetate (R00344, EC 6.4.1.1). Catalysed by pyruvate carboxylase: RBU61_04365.

Compounds on the reference map, across all species
Pyruvate; Acetyl-CoA; 2-Oxoglutarate; Oxaloacetate; Succinate; Thiamin diphosphate; Phosphoenolpyruvate; Succinyl-CoA; Fumarate; (S)-Malate; Citrate; Isocitrate; cis-Aconitate; 2-(alpha-Hydroxyethyl)thiamine diphosphate; Oxalosuccinate; 3-Carboxy-1-hydroxypropyl-ThPP; Enzyme N6-(lipoyl)lysine; Enzyme N6-(dihydrolipoyl)lysine; [Dihydrolipoyllysine-residue succinyltransferase] S-succinyldihydrolipoyllysine; [Dihydrolipoyllysine-residue acetyltransferase] S-acetyldihydrolipoyllysine

Modules complete in this genome
Citrate cycle, first carbon oxidation, oxaloacetate => 2-oxoglutarate (M00010)
Gluconeogenesis, oxaloacetate => fructose-6P (M00003)
Pyruvate oxidation, pyruvate => acetyl-CoA (M00307)

Related pathways
Glycolysis / Gluconeogenesis; Ascorbate and aldarate metabolism; Fatty acid biosynthesis; Fatty acid degradation; Oxidative phosphorylation; Arginine biosynthesis; Alanine, aspartate and glutamate metabolism; Valine, leucine and isoleucine degradation; Tyrosine metabolism; D-Amino acid metabolism; Glyoxylate and dicarboxylate metabolism
